# Protein biosynthesis > ribosome biogenesis > small ribosomal subunit (SSU) > SSU processome > pre-40S ribosomal subunit nuclear assembly > structural assembly support > regulatory protein *(THAL)

Organism: Solanum tuberosum
Source: MapMan bin assignment (Mercator4 v7, UniTato)

Genes assigned to this bin (2):
- Soltu.DM.11G025370
- Soltu.DM.11G025500

Identifier: 17.1.3.2.2.6.3
Parent bin: Protein biosynthesis > ribosome biogenesis > small ribosomal subunit (SSU) > SSU processome > pre-40S ribosomal subunit nuclear assembly > structural assembly support
